EMBL GEMs Hymenobacter norwichensis DSM 15439: Murein Recycling
Organism: Hymenobacter norwichensis DSM 15439
31 reactions and 16 genes.
The model file names no subsystems; reactions are grouped by the subsystem or pathway that their identifiers have in BiGG, VMH, KEGG or MetaCyc, so a group may be only a fragment of its pathway.

- H2O + Two disacharide linked murein units, pentapeptide crosslinked tetrapeptide (A2pm->D-ala) (middle of chain) → Two linked disacharide pentapeptide and tetrapeptide murein units (uncrosslinked, middle of chain) in the periplasm. Murein D,D-endopeptidase (murein5px4p) (periplasm), encoded by WP_022822628.1.
- H2O + Three disacharide linked murein units (tetrapeptide crosslinked tetrapeptide (A2pm->D-ala) & tetrapeptide corsslinked tetrapeptide (A2pm->D-ala)) (middle of chain) → Three disacharide linked murein units (tetrapeptide crosslinked tetrapeptide (A2pm->D-ala), one uncrosslinked tetrapaptide) (middle of chain) in the periplasm. Murein D,D-endopeptidase (murein4px4px4p) (periplasm), encoded by WP_022822628.1.
- Three disacharide linked murein units (tetrapeptide crosslinked tetrapeptide (A2pm->D-ala), one uncrosslinked tetrapaptide) (middle of chain) → N-Acetyl-D-glucosamine(anhydrous)N-Acetylmuramyl-tetrapeptide + Two disacharide linked murein units, tetrapeptide corsslinked tetrapeptide (A2pm->D-ala) (middle of chain) in the periplasm. Murein lytic transglycosylase (murein4px4p4p) (periplasm), encoded by WP_022821970.1.
- N-Acetyl-D-glucosamine(anhydrous)N-Acetylmuramyl-tetrapeptide + H2O → L-alanine-D-glutamate-meso-2,6-diaminoheptanedioate-D-alanine + N-Acetyl-D-glucosamine(anhydrous)N-Acetylmuramic acid in the periplasm. N-Acetyl-D-glucosamine(anhydrous)N-Acetylmuramyl-tetrapeptide amidase (periplasm), encoded by WP_022822429.1 or WP_022825528.1.
- ATP [cytosol] + H2O [cytosol] + L-alanine-D-glutamate-meso-2,6-diaminoheptanedioate-D-alanine [periplasm] → L-alanine-D-glutamate-meso-2,6-diaminoheptanedioate-D-alanine [cytosol] + ADP [cytosol] + H+ [cytosol] + Phosphate [cytosol]. Tetrapeptide (LalaDgluMdapDala) transport via ABC system (periplasm), no gene assigned.
- L-alanine-D-glutamate-meso-2,6-diaminoheptanedioate-D-alanine + H2O → L-alanine-D-glutamate-meso-2,6-diaminoheptanedioate + D-Alanine in the cytosol. Tetrapeptide L,D-carboxypeptidase, encoded by WP_022821996.1.
- L-alanine-D-glutamate-meso-2,6-diaminoheptanedioate + ATP + UDP-N-acetylmuramate → ADP + H+ + Phosphate + UDP-N-acetylmuramoyl-L-alanyl-D-gamma-glutamyl-meso-2,6-diaminopimelate in the cytosol. UDP-N-acetylmuramate:L-alanyl-gamma-D-glutamyl-meso-diaminopimelate ligase, encoded by WP_022824600.1.
- L-alanine-D-glutamate-meso-2,6-diaminoheptanedioate-D-alanine + ATP + UDP-N-acetylmuramate → ADP + H+ + Phosphate + UDP-N-acetylmuramoyl-L-alanyl-D-gamma-glutamyl-meso-2,6-diaminopimelate-D-alanine in the cytosol. UDP-N-acetylmuramate:L-alanyl-gamma-D-glutamyl-meso-diaminopimelate-D-alanine ligase, encoded by WP_022824600.1.
- H2O + UDP-N-acetylmuramoyl-L-alanyl-D-gamma-glutamyl-meso-2,6-diaminopimelate-D-alanine → D-Alanine + UDP-N-acetylmuramoyl-L-alanyl-D-gamma-glutamyl-meso-2,6-diaminopimelate in the cytosol. UDP-N-acetylmuramoyl-L-alanyl-D-gamma-glutamyl-meso-2,6-diaminopimelate-D-alanine L,D-carboxypeptidase, encoded by WP_022821996.1.
- N-Acetyl-D-glucosamine(anhydrous)N-Acetylmuramic acid [periplasm] + H+ [periplasm] → N-Acetyl-D-glucosamine(anhydrous)N-Acetylmuramic acid [cytosol] + H+ [cytosol]. GlcNAc-anhMurNAc transport in via proton symport (periplasm), encoded by WP_084708503.1.
- N-Acetyl-D-glucosamine(anhydrous)N-Acetylmuramic acid + H2O → N-Acetyl-D-glucosamine + 1,6-anhydrous-N-Acetylmuramate in the cytosol. N-Acetyl-D-glucosamine(anhydrous)N-Acetylmuramyl beta -1,4-N-acetylglucosaminidase, encoded by WP_033369733.1.
- N-Acetyl-D-glucosamine + ATP → N-Acetyl-D-glucosamine 6-phosphate + ADP + H+ in the cytosol. N-acetylglucosamine kinase (EC 2.7.1.59), no gene assigned.
- 1,6-anhydrous-N-Acetylmuramate + ATP + H2O → N-acetylmuramate 6-phosphate + ADP + H+ in the cytosol. 1,6-anhydrous-N-Acetylmuramate kinase, encoded by WP_022822156.1.
- N-Acetyl-D-glucosamine(anhydrous)N-Acetylmuramyl-tetrapeptide [periplasm] + H+ [periplasm] → N-Acetyl-D-glucosamine(anhydrous)N-Acetylmuramyl-tetrapeptide [cytosol] + H+ [cytosol]. GlcNAc-anhMurNAc tetrapeptide transport in via proton symport (periplasm), encoded by WP_084708503.1.
- N-Acetyl-D-glucosamine(anhydrous)N-Acetylmuramyl-tetrapeptide + H2O → L-alanine-D-glutamate-meso-2,6-diaminoheptanedioate-D-alanine + N-Acetyl-D-glucosamine(anhydrous)N-Acetylmuramic acid in the cytosol. N-Acetyl-D-glucosamine(anhydrous)N-Acetylmuramyl-tetrapeptide amidase, encoded by WP_022825528.1.
- N-Acetyl-D-glucosamine(anhydrous)N-Acetylmuramyl-tetrapeptide + H2O → D-Alanine + N-Acetyl-D-glucosamine(anhydrous)N-Acetylmuramyl-tripeptide in the cytosol. N-Acetyl-D-glucosamine(anhydrous)N-Acetylmuramyl-tetrapeptide L,D-carboxypeptidase, encoded by WP_022821996.1.
- N-Acetyl-D-glucosamine(anhydrous)N-Acetylmuramyl-tripeptide + H2O → L-alanine-D-glutamate-meso-2,6-diaminoheptanedioate + N-Acetyl-D-glucosamine(anhydrous)N-Acetylmuramic acid in the cytosol. N-Acetyl-D-glucosamine(anhydrous)N-Acetylmuramyl-tripeptide amidase, encoded by WP_022825528.1.
- N-Acetyl-D-glucosamine(anhydrous)N-Acetylmuramyl-tripeptide + H2O → N-Acetyl-D-glucosamine + 1,6-anhydrous-N-Acetylmuramyl-tripeptide in the cytosol. N-Acetyl-D-glucosamine(anhydrous)N-Acetylmuramyl-tripeptide beta -1,4-N-acetylglucosaminidase, encoded by WP_033369733.1.
- 1,6-anhydrous-N-Acetylmuramyl-tripeptide + H2O → L-alanine-D-glutamate-meso-2,6-diaminoheptanedioate + 1,6-anhydrous-N-Acetylmuramate in the cytosol. Anhydrous-N-Acetylmuramyl-tripeptide amidase, encoded by WP_022825528.1.
- N-Acetyl-D-glucosamine(anhydrous)N-Acetylmuramyl-tetrapeptide + H2O → N-Acetyl-D-glucosamine + 1,6-anhydrous-N-Acetylmuramyl-tetrapeptide in the cytosol. N-Acetyl-D-glucosamine(anhydrous)N-Acetylmuramyl-tetrapeptide beta -1,4-N-acetylglucosaminidase, encoded by WP_033369733.1.
- 1,6-anhydrous-N-Acetylmuramyl-tetrapeptide + H2O → L-alanine-D-glutamate-meso-2,6-diaminoheptanedioate-D-alanine + 1,6-anhydrous-N-Acetylmuramate in the cytosol. Anhydrous-N-Acetylmuramyl-tetrapeptide amidase, encoded by WP_022825528.1.
- 1,6-anhydrous-N-Acetylmuramyl-tetrapeptide + H2O → D-Alanine + 1,6-anhydrous-N-Acetylmuramyl-tripeptide in the cytosol. Anhydrous-N-Acetylmuramyl-tetrapeptide L,D-carboxypeptidase, encoded by WP_022821996.1.
- H2O + Two disacharide linked murein units, tetrapeptide corsslinked tetrapeptide (A2pm->D-ala) (middle of chain) → Two linked disacharide tetrapeptide murein units (uncrosslinked, middle of chain) in the periplasm. Murein D,D-endopeptidase (murein4px4p) (periplasm), encoded by WP_022822628.1.
- Two linked disacharide tetrapeptide murein units (uncrosslinked, middle of chain) → 2 N-Acetyl-D-glucosamine(anhydrous)N-Acetylmuramyl-tetrapeptide in the periplasm. Murein lytic transglycosylase (murein4p4p) (periplasm), encoded by WP_022821970.1.
- H2O + Two disacharide linked murein units, tripeptide crosslinked tripeptide (A2pm->A2pm) (middle of chain) → Two linked disacharide tripeptide murein units (uncrosslinked, middle of chain) in the periplasm. Murein L,D-endopeptidase (murein3px3p) (periplasm), encoded by WP_022823070.1 or WP_022823899.1 or WP_026879764.1 or WP_026880190.1 or WP_026880449.1 or WP_084708524.1 or WP_084708634.1.
- Two linked disacharide tripeptide murein units (uncrosslinked, middle of chain) → 2 N-Acetyl-D-glucosamine(anhydrous)N-Acetylmuramyl-tripeptide in the periplasm. Murein lytic transglycosylase (murein3p3p) (periplasm), encoded by WP_022821970.1.
- N-Acetyl-D-glucosamine(anhydrous)N-Acetylmuramyl-tripeptide + H2O → L-alanine-D-glutamate-meso-2,6-diaminoheptanedioate + N-Acetyl-D-glucosamine(anhydrous)N-Acetylmuramic acid in the periplasm. N-Acetyl-D-glucosamine(anhydrous)N-Acetylmuramyl-tripeptide amidase (periplasm), encoded by WP_022822429.1 or WP_022825528.1.
- ATP [cytosol] + H2O [cytosol] + L-alanine-D-glutamate-meso-2,6-diaminoheptanedioate [periplasm] → L-alanine-D-glutamate-meso-2,6-diaminoheptanedioate [cytosol] + ADP [cytosol] + H+ [cytosol] + Phosphate [cytosol]. Tripeptide (LalaDgluMdap) transport via ABC system (periplasm), no gene assigned.
- N-Acetyl-D-glucosamine(anhydrous)N-Acetylmuramyl-tripeptide [periplasm] + H+ [periplasm] → N-Acetyl-D-glucosamine(anhydrous)N-Acetylmuramyl-tripeptide [cytosol] + H+ [cytosol]. GlcNAc-anhMurNAc tripeptide transport in via proton symport (periplasm), encoded by WP_084708503.1.
- H2O + Two disacharide linked murein units, pentapeptide corsslinked tripeptide (A2pm->A2pm) (middle of chain) → Two linked disacharide pentapeptide and tripeptide murein units (uncrosslinked, middle of chain) in the periplasm. Murein L,D-endopeptidase (murein5px3p) (periplasm), encoded by WP_022823070.1 or WP_022823899.1 or WP_026879764.1 or WP_026880190.1 or WP_026880449.1 or WP_084708524.1 or WP_084708634.1.
- Two linked disacharide tetrapeptide and tripeptide murein units (uncrosslinked, middle of chain) → N-Acetyl-D-glucosamine(anhydrous)N-Acetylmuramyl-tripeptide + N-Acetyl-D-glucosamine(anhydrous)N-Acetylmuramyl-tetrapeptide in the periplasm. Murein lytic transglycosylase (murein4p3p) (periplasm), encoded by WP_022821970.1.

Genes: WP_022821996.1, WP_022825528.1, WP_022822429.1, WP_033369733.1, WP_084708503.1, WP_022822156.1, WP_022822628.1, WP_022823070.1, WP_022823899.1, WP_026879764.1, WP_026880190.1, WP_026880449.1, WP_084708524.1, WP_084708634.1, WP_022821970.1, WP_022824600.1